Ether lipid metabolism - Kangiella geojedonensis
KEGG pathway kge00565
Organism: Kangiella geojedonensis (Prokaryotes > Bacteria > other Gammaproteobacteria > Kangiella)
The steps and any description are KEGG's general ones. This genome's genes are matched to them by orthology.
Class: Metabolism > Lipid metabolism

## Reactions
  O-1-Alk-1-enyl-2-acyl-sn-glycero-3-phosphoethanolamine => 1-(1-Alkenyl)-sn-glycero-3-phosphoethanolamine. O-1-Alk-1-enyl-2-acyl-sn-glycero-3-phosphoethanolamine + H2O <=> 1-(1-Alkenyl)-sn-glycero-3-phosphoethanolamine + Carboxylate (R07379, EC 3.1.1.4). Catalysed by phospholipase A1/A2: TQ33_1802.
  1-Radyl-2-acyl-sn-glycero-3-phosphocholine => 1-Organyl-2-lyso-sn-glycero-3-phosphocholine. 1-Radyl-2-acyl-sn-glycero-3-phosphocholine + H2O <=> 1-Organyl-2-lyso-sn-glycero-3-phosphocholine + Carboxylate (R07387, EC 3.1.1.4). Catalysed by phospholipase A1/A2: TQ33_1802.
